Pathway: Teichoic acid biosynthesis - Pseudonocardia broussonetiae
KEGG pathway pbro00552
Organism: Pseudonocardia broussonetiae (Prokaryotes > Bacteria > Actinomycetota > Pseudonocardia)
Derived from the reference map by orthology, which does not show that the pathway is active here.
Class: Metabolism > Glycan biosynthesis and metabolism

[Reactions]
  di-trans,poly-cis-Undecaprenyl diphosphate => di-trans,poly-cis-Undecaprenyl phosphate. di-trans,poly-cis-Undecaprenyl diphosphate + H2O <=> di-trans,poly-cis-Undecaprenyl phosphate + Orthophosphate (R05627, EC 3.6.1.27). Catalysed by undecaprenyl-diphosphatase: HOP40_00800.
  UDP-N-acetyl-D-glucosamine + di-trans,poly-cis-Undecaprenyl phosphate => N-Acetyl-alpha-D-glucosaminyl-diphospho-ditrans,octacis-undecaprenol. UDP-N-acetyl-D-glucosamine + di-trans,poly-cis-Undecaprenyl phosphate <=> N-Acetyl-alpha-D-glucosaminyl-diphospho-ditrans,octacis-undecaprenol + UMP (R12859, EC 2.7.8.33). Catalysed by UDP-GlcNAc:undecaprenyl-phosphate/decaprenyl-phosphate GlcNAc-1-phosphate transferase: HOP40_14435.

[Other genes on the map]
  HOP40_01255: LCP family protein [K01005; EC 2.7.8.-]
